MapMan bin: Chromatin organisation > nucleosome remodeling > INO80 chromatin remodeling complex > component ARP8
Species: Oryza sativa Kitaake
Database: MapMan bin assignment (PLAZA 5.0)
Identifier: 12.4.3.3
Parent bin: Chromatin organisation > nucleosome remodeling > INO80 chromatin remodeling complex

Genes assigned to this bin (1):
- OsKitaake04g301200
